Organism: Magnetospira QH-2, genome GCF_000968135.1 (Alphaproteobacteria); 13 of 16 orthologous groups of one pathway present.

- GltA, Citrate synthase (COG0372; EC 2.3.3.16): MGMAQ_RS09980 (WP_046021430.1, 443 aa)
  oxaloacetate + acetyl-CoA + H2O = citrate + CoA + H(+)
- AcnB, Aconitase B (COG1049; EC 4.2.1.3): MGMAQ_RS12895 (WP_046023313.1, 861 aa)
  citrate = D-threo-isocitrate
- Icd, Isocitrate dehydrogenase (COG0538; EC 1.1.1.42): MGMAQ_RS11665 (WP_046023263.1, 406 aa)
  D-threo-isocitrate + NADP(+) = 2-oxoglutarate + CO2 + NADPH
- IcdM, Isocitrate dehydrogenase (COG2838; EC 1.1.1.42): MGMAQ_RS12485 (WP_252508627.1, 737 aa)
  D-threo-isocitrate + NADP(+) = 2-oxoglutarate + CO2 + NADPH
- LeuB, Isocitrate dehydrogenase (COG0473; EC 1.1.1.42): MGMAQ_RS00440 (WP_046019971.1, 370 aa)
  D-threo-isocitrate + NADP(+) = 2-oxoglutarate + CO2 + NADPH
- SucA, 2-oxoglutarate dehydrogenase complex, dehydrogenase (E1) component (COG0567; EC 1.2.4.2): MGMAQ_RS17385 (WP_046022539.1, 974 aa)
  N(6)-[(R)-lipoyl]-L-lysyl-[protein] + 2-oxoglutarate + H(+) = N(6)-[(R)-S(8)-succinyldihydrolipoyl]-L-lysyl-[protein] + CO2
- SucD, Succinyl-CoA synthetase, alpha subunit (COG0074; EC 6.2.1.5): MGMAQ_RS17380 (WP_046022538.1, 291 aa)
  succinate + ATP + CoA = succinyl-CoA + ADP + phosphate
- SucC, Succinyl-CoA synthetase, beta subunit (COG0045; EC 6.2.1.5): MGMAQ_RS17375 (WP_046022537.1, 398 aa)
  succinate + ATP + CoA = succinyl-CoA + ADP + phosphate
- SdhA, Succinate dehydrogenase, flavoprotein subunit (COG1053; EC 1.3.5.1): MGMAQ_RS02825 (WP_046020342.1, 467 aa), MGMAQ_RS15270 (WP_046022228.1, 595 aa), MGMAQ_RS16135 (WP_046022358.1, 582 aa), MGMAQ_RS16745 (WP_046022451.1, 629 aa)
  a quinone + succinate = fumarate + a quinol
- SdhB/FrdB, Succinate dehydrogenase, Fe-S protein subunit (COG0479; EC 1.3.5.1): MGMAQ_RS15275 (WP_046022229.1, 259 aa), MGMAQ_RS16140 (WP_065814701.1, 257 aa)
  a quinone + succinate = fumarate + a quinol
- TtdA, Fumarate hydratase class I, N-terminal domain (COG1951; EC 4.2.1.2): MGMAQ_RS04125 (WP_046020550.1, 538 aa)
  (S)-malate = fumarate + H2O
- FumA, Fumarate hydratase class I, C-terminal domain (COG1838; EC 4.2.1.2): MGMAQ_RS04125 (WP_046020550.1, 538 aa)
  (S)-malate = fumarate + H2O
- Mdh, Malate dehydrogenase (COG0039; EC 1.1.1.37): MGMAQ_RS17370 (WP_046022536.1, 317 aa)
  (S)-malate + NAD(+) = oxaloacetate + NADH + H(+)
Not found in this genome: AcnA (COG1048), FumC (COG0114), AllD (COG2055)

Pathway or system: TCA cycle.
